biotin-carboxyl carrier protein

Organism: Oryza sativa japonica Nipponbare
Source: RiceCyc 3.0 (computationally predicted pathway/genome database)

Identifier: PWY0-1264
Synonyms: BCCP
Pathway class: Fatty Acids and Lipids
Expected taxonomic range: Viridiplantae; Bacteria
Evidence: computational

Steps:
1. BCCP (monomer) + biotin + ATP => diphosphate + AMP + biotin-BCCP (monomer) (EC 6.3.4.15; BIOTINLIG-RXN)
   enzyme: biotin-[acetyl-CoA-carboxylase] ligase, encoded by LOC_Os02g07040.1 (LOC_OS02G07040.1)
2. 2 biotin-BCCP (monomer) => a biotin-BCCP (dimer) (RXN-7101; spontaneous)
3. a biotin-BCCP (dimer) + CO2 + ATP => phosphate + ADP + carboxy-biotin-BCCP (EC 6.3.4.14; BIOTIN-CARBOXYL-RXN)
   no enzyme is linked to this step in the database
   follows step 4
4. acetyl-CoA + carboxy-biotin-BCCP => malonyl-CoA + a biotin-BCCP (dimer) (EC 6.4.1.2; RXN0-5055)
   enzyme: unnamed (annotated "FASYN-INITIAL-PWY"), encoded by LOC_Osp1g00440.1 (LOC_OSP1G00440.1)

Genes (2): LOC_Os02g07040.1, LOC_Osp1g00440.1
